L-proline biosynthesis in Achromobacter spanius

Class: Amino-acid biosynthesis. Proteins placed by automatic annotation (unreviewed entries).

Sub-pathway: L-glutamate 5-semialdehyde from L-glutamate
Step 1 of 2: glutamate 5-kinase (EC 2.7.2.11). Genes: proB (CLM73_26865, A0A2S0IEG3)
  L-glutamate + ATP = L-glutamyl 5-phosphate + ADP [RHEA:14877]
Step 2 of 2: glutamate-5-semialdehyde dehydrogenase (EC 1.2.1.41). Genes: proA (CLM73_20810, A0A2S0IBC7)
  L-glutamate 5-semialdehyde + phosphate + NADP(+) = L-glutamyl 5-phosphate + NADPH + H(+) [RHEA:19541]

Sub-pathway: L-glutamate 5-semialdehyde from L-ornithine
Step 1 of 1: ornithine aminotransferase (EC 2.6.1.13). Genes: rocD (CLM73_13410, A0A2S0I7W3)
  a 2-oxocarboxylate + L-ornithine = L-glutamate 5-semialdehyde + an L-alpha-amino acid [RHEA:13877]

Sub-pathway: L-proline from L-glutamate 5-semialdehyde
Step 1 of 1: pyrroline-5-carboxylate reductase (EC 1.5.1.2). Genes: proC (CLM73_01235, A0A2S0I1G4)
  L-proline + NAD(+) = (S)-1-pyrroline-5-carboxylate + NADH + 2 H(+) [RHEA:14105]
  L-proline + NADP(+) = (S)-1-pyrroline-5-carboxylate + NADPH + 2 H(+) [RHEA:14109]
Step 1 of 1: pyrroline-5-carboxylate reductase (EC 1.5.1.2). Genes: proC (CLM73_25845, A0A2S0IDY5)
  L-proline + NADP(+) = (S)-1-pyrroline-5-carboxylate + NADPH + 2 H(+) [RHEA:14109]
  L-proline + NAD(+) = (S)-1-pyrroline-5-carboxylate + NADH + 2 H(+) [RHEA:14105]
